Neuroactive ligand signaling - Schizophyllum commune
KEGG pathway scm04082
Organism: Schizophyllum commune (Eukaryotes > Fungi > Basidiomycetes > Agaricomycetes)
Derived from the reference map by orthology, which does not show that the pathway is active here.
Class: Environmental Information Processing > Signaling molecules and interaction

[Interactions and regulation (reference wiring, genes placed by orthology)]
* 4-Aminobutanoate is linked to SCHCODRAFT_02486731 (relation type not given).
* Glycine is linked to SCHCODRAFT_02486731 (relation type not given).

[Genes]
* SCHCODRAFT_02614950 (SCHCO_02614950): uncharacterized protein [K02677; EC 2.7.11.13]
* SCHCODRAFT_02588966 (SCHCO_02588966): kinase-like protein [K04345; EC 2.7.11.11]
* SCHCODRAFT_02630814 (SCHCO_02630814): camp-dependent protein kinase A catalytic subunit [K04345; EC 2.7.11.11]
* SCHCODRAFT_01304977 (SCHCO_01304977): heterotrimeric G protein alpha subunit 2 [K04630]
* SCHCODRAFT_02509890 (SCHCO_02509890): heterotrimeric G protein alpha subunit B [K04630]
* SCHCODRAFT_02625458 (SCHCO_02625458): uncharacterized protein [K04630]
* SCHCODRAFT_02613111 (SCHCO_02613111): guanine nucleotide binding protein beta subunit 2 [K04536]
* SCHCODRAFT_02486731 (SCHCO_02486731): uncharacterized protein [K15015]
* SCHCODRAFT_01099466 (SCHCO_01099466): alpha/beta-hydrolase [K01049; EC 3.1.1.7]
* SCHCODRAFT_01160476 (SCHCO_01160476): alpha/beta-hydrolase [K01049; EC 3.1.1.7]
* SCHCODRAFT_02614261 (SCHCO_02614261): alpha/beta-hydrolase [K01049; EC 3.1.1.7]
* SCHCODRAFT_02488637 (SCHCO_02488637): MFS general substrate transporter [K14636]
